Purine nucleoside salvage in Aspergillus bombycis

Class: Purine metabolism. Proteins placed by automatic annotation (unreviewed entries).

Other members. Genes: ABOM_008741 (A0A1F7ZQ72)
